scopoletin biosynthesis

Organism: Zea mays M162W
Source: MaizeGDB_E2P2_M162W E2P2 pathway table (computationally predicted pathway/genome database)

Identifier: PWY-6792
Pathway class: Coumarins Biosynthesis
Linked pathways: (E)-caffeoyl-CoA -> phenylpropanoid biosynthesis
Evidence in the reference record: experimental
References: PMID 18547395

Summary (from the reference record of this pathway):
Scopoletin (7-hydroxy-6-methoxy coumarin) is a hydroxycoumarin. It is found in a number of plant species including Arabidopsis, cassava, sweet potato, sunflower, cotton and tobacco [PMID 19004461, 18547395]. Scopoletin is thought to be involved in plant defense responses. In tobacco, accumulation of scopoletin was shown to strongly correlate with tobacco mosaic virus-induced localized acquired resistance [PMID 12060240]. Scopoletin was indicated to have many pharmacological effects as well, such as antidepressant [PMID 20599906], anti-arthritic [PMID 21078410], anti-gastro-esophageal inflammatory [PMID 21163341], potential in ameliorate insulin resistance [PMID 20886413], and potential in treatment of hypertriglyceridemia [PMID 17786283]. In addition, it was also shown to have antitermite activity [PMID 20563628]. The biosynthesis pathway leading to scopoletin in plants is still largely unclear. Genetic and biochemical evidence in Arabidopsis supports that, in this plant, scopoletin is derived from feruloyl-CoA, not ferulate [PMID 18547395] as previously thought. A 2-oxoglutarate-dependent dioxygenase is responsible for the ortho-hydroxylation of feruloyl-CoA, an important branch point from lignin biosynthesis. Ortho-hydroxylation of the feruloyl-CoA aromatic ring is followed by trans-cis isomerization of the side chain, and subsequent lactonization to close the ring and yield scopoletin. The mechanism of the E-Z isomerization step in the biosynthesis of coumarins varies between genera or even species, for being either light-dependent photoisomerization or light-independent enzyme catalyzed isomerization [PMID 19004461]. It is not clear what mechanism is involved in the above depicted scopoletin biosynthesis pathway in Arabidopsis.

Reaction steps:
1. S-adenosyl-L-methionine + (E)-caffeoyl-CoA => H+ + feruloyl-CoA + S-adenosyl-L-homocysteine (EC 2.1.1.104; CAFFEOYL-COA-O-METHYLTRANSFERASE-RXN)
   enzyme: caffeoyl-CoA O-methyltransferase, encoded by Zm00033ab107160, Zm00033ab211650, Zm00033ab211660, Zm00033ab278980, Zm00033ab288540, Zm00033ab397370, Zm00033ab440460
2. feruloyl-CoA + 2-oxoglutarate + dioxygen => 6'-hydroxyferuloyl-CoA + succinate + CO2 (EC 1.14.11; RXN-12349)
   no enzyme is linked to this step in the database
3. 6'-hydroxyferuloyl-CoA => scopoletin + coenzyme A (RXN-12350; spontaneous)

Genes (7): Zm00033ab107160, Zm00033ab211650, Zm00033ab211660, Zm00033ab278980, Zm00033ab288540, Zm00033ab397370, Zm00033ab440460
